Organism: Arthrobacter psychrolactophilus. Proteins placed by automatic annotation (unreviewed entries).

Sub-pathway: succinyl-CoA from 2-oxoglutarate (dehydrogenase route)
Step 1 of 1: dihydrolipoyllysine-residue succinyltransferase (EC 2.3.1.61); oxoglutarate dehydrogenase (succinyl-transferring) (EC 1.2.4.2). Genes: kgd (CVS30_03570, A0A2V5JI01)
  N(6)-[(R)-dihydrolipoyl]-L-lysyl-[protein] + succinyl-CoA = N(6)-[(R)-S(8)-succinyldihydrolipoyl]-L-lysyl-[protein] + CoA [RHEA:15213]
  N(6)-[(R)-lipoyl]-L-lysyl-[protein] + 2-oxoglutarate + H(+) = N(6)-[(R)-S(8)-succinyldihydrolipoyl]-L-lysyl-[protein] + CO2 [RHEA:12188]

Sub-pathway: succinate from succinyl-CoA (ligase route)
Step 1 of 1: succinate--CoA ligase (ADP-forming) (EC 6.2.1.5); succinate--CoA ligase (GDP-forming) (EC 6.2.1.4). Genes: sucD (CVS30_04980, A0A2V5ITJ4), sucC (CVS30_04985, A0A2V5IVB4)
  succinate + ATP + CoA = succinyl-CoA + ADP + phosphate [RHEA:17661]
  GTP + succinate + CoA = succinyl-CoA + GDP + phosphate [RHEA:22120]

Sub-pathway: fumarate from succinate (eukaryal route)
Step 1 of 1: succinate dehydrogenase (EC 1.3.5.1). Genes: CVS30_08330 (A0A2V5IQJ3)
  a quinone + succinate = fumarate + a quinol [RHEA:40523]

Sub-pathway: (S)-malate from fumarate
Step 1 of 1: fumarate hydratase (EC 4.2.1.2). Genes: aspA (CVS30_08045, A0A2V5IQE1)
  (S)-malate = fumarate + H2O [RHEA:12460]

Sub-pathway: oxaloacetate from (S)-malate (quinone route)
Step 1 of 1: malate dehydrogenase (quinone) (EC 1.1.5.4). Genes: mqo (CVS30_02950, A0A2V5IYY3)
  (S)-malate + a quinone = a quinol + oxaloacetate [RHEA:46012]

Sub-pathway: isocitrate from oxaloacetate
Step 1 of 2: citrate synthase (unknown stereospecificity) (EC 2.3.3.16); citrate (Si)-synthase (EC 2.3.3.1). Genes: CVS30_13920 (A0A2V5IUD2), CVS30_09375 (A0A2V5JFU5)
  oxaloacetate + acetyl-CoA + H2O = citrate + CoA + H(+) [RHEA:16845]
Step 2 of 2: aconitate hydratase (EC 4.2.1.3). Genes: acnA (CVS30_10545, A0A2V5JL07)
  citrate = D-threo-isocitrate [RHEA:10336]

Pathway: tricarboxylic acid cycle (carbohydrate metabolism) in Arthrobacter psychrolactophilus.
